# Novobiocin biosynthesis - Vibrio campbellii ATCC BAA-1116
KEGG pathway vha00401
Organism: Vibrio campbellii ATCC BAA-1116 (Prokaryotes > Bacteria > other Gammaproteobacteria > Vibrio)
Derived from the reference map by orthology, which does not show that the pathway is active here.
Class: Metabolism > Biosynthesis of other secondary metabolites

[Reactions]
  L-Tyrosine <=> 3-(4-Hydroxyphenyl)pyruvate. L-Tyrosine + 2-Oxoglutarate <=> 3-(4-Hydroxyphenyl)pyruvate + L-Glutamate (R00734, EC 2.6.1.1, 2.6.1.57, 2.6.1.9). Catalysed by aspartate aminotransferase: VIBHAR_05719; histidinol-phosphate aminotransferase: VIBHAR_01832; aromatic-amino-acid transaminase: VIBHAR_01890.
  Prephenate => 3-(4-Hydroxyphenyl)pyruvate. Prephenate + NAD+ <=> 3-(4-Hydroxyphenyl)pyruvate + CO2 + NADH + H+ (R01728, EC 1.3.1.12). Catalysed by chorismate mutase / prephenate dehydrogenase: VIBHAR_00993.
